Cysteine biosynthesis in Candidatus Nitrosarchaeum limnium SFB1

Genome GCA_000204585.1 (Nitrososphaerota); 5 of 8 orthologous groups present.

- MET3, Sulfate adenylyltransferase small subunit (COG2046; EC 2.7.7.4): Nlim_1595 (EGG41584.1, 378 aa)
- CysC, Adenylylsulfate kinase (COG0529; EC 2.7.1.25): Nlim_1569 (EGG41559.1, 171 aa)
- CysH, Phosphoadenylyl sulfate (PAPS) reductase (COG0175; EC 1.8.4.8): Nlim_1594 (EGG41583.1, 237 aa)
- CysI, Sulfite reductase beta subunit (hemoprotein) (COG0155; EC 1.8.1.2): Nlim_0236 (EGG42926.1, 602 aa)
- CysK, Cysteine synthase (COG0031; EC 2.5.1.47): Nlim_0225 (EGG42915.1, 330 aa), Nlim_1914 (EGG41107.1, 562 aa)
Not found in this genome: CysN (COG2895), CysJ (COG0369), CysE (COG1045)
